# Protein translocation > peroxisome > PEX19 insertion system

Organism: Dioscorea dumetorum
Source: MapMan bin assignment (PLAZA 5.0)

Protein translocation > peroxisome > PEX19 insertion system > chaperone component PEX19 (5):
DDU224G0003, DDU593G0016, DDU195G0001, DDU102G0122, DDU748G0026

Protein translocation > peroxisome > PEX19 insertion system > membrane anchor component PEX3 (1):
- DDU512G0034

Protein translocation > peroxisome > PEX19 insertion system > PEX3-recruiting component PEX16 (1):
- DDU469G0293

Identifier: 23.4.2
Parent bin: Protein translocation > peroxisome
Child terms with annotated genes: Protein translocation > peroxisome > PEX19 insertion system > chaperone component PEX19 (5); Protein translocation > peroxisome > PEX19 insertion system > membrane anchor component PEX3 (1); Protein translocation > peroxisome > PEX19 insertion system > PEX3-recruiting component PEX16 (1)
